Organism: Brucella ovis ATCC 25840. Proteins placed by automatic annotation (unreviewed entries).

Sub-pathway: L-serine from 3-phospho-D-glycerate
Step 1 of 3: phosphoglycerate dehydrogenase (EC 1.1.1.95); 2-oxoglutarate reductase (EC 1.1.1.399). Genes: serA (BOV_1629, A0A0H3APN0)
  (2R)-3-phosphoglycerate + NAD(+) = 3-phosphooxypyruvate + NADH + H(+) [RHEA:12641]
  (R)-2-hydroxyglutarate + NAD(+) = 2-oxoglutarate + NADH + H(+) [RHEA:49612]
Step 2 of 3: phosphoserine transaminase (EC 2.6.1.52). Genes: BOV_1631 (A0A0H3AS46)
  O-phospho-L-serine + 2-oxoglutarate = 3-phosphooxypyruvate + L-glutamate [RHEA:14329]
  4-(phosphooxy)-L-threonine + 2-oxoglutarate = (R)-3-hydroxy-2-oxo-4-phosphooxybutanoate + L-glutamate [RHEA:16573]
Step 3 of 3: phosphoserine phosphatase (EC 3.1.3.3). Genes: serB (BOV_1348, A0A0H3ANT1)
  O-phospho-D-serine + H2O = D-serine + phosphate [RHEA:24873]
  O-phospho-L-serine + H2O = L-serine + phosphate [RHEA:21208]

Pathway: L-serine biosynthesis (amino-acid biosynthesis) in Brucella ovis ATCC 25840.
